AGORA2 Noviherbaspirillum massiliense JC206: Transport, periplasmatic
Organism: Noviherbaspirillum massiliense JC206
224 reactions.
Reactions are grouped by the subsystem they have in other AGORA2 strains.

1. meso-2,6-Diaminoheptanedioate diffusion extracellular to periplasm (26DAP_Mtex)
   meso-2,6-Diaminoheptanedioate [extracellular] <=> meso-2,6-Diaminoheptanedioate [periplasm]

2. meso-2,6-Diaminoheptanedioate transport via proton symport, reversible, periplasmatic (26DAPt2rpp)
   meso-2,6-Diaminoheptanedioate [periplasm] + H+ [periplasm] <=> meso-2,6-Diaminoheptanedioate [cytoplasm] + H+ [cytoplasm]

3. 2-Hydroxyphenylacetate diffusion extracellular to periplasm (2HYOXPLACtex)
   2-Hydroxyphenylacetate [extracellular] <=> 2-Hydroxyphenylacetate [periplasm]

4. 2-Hydroxyphenylacetate transport in via proton symport reversible, periplasmatic (2HYOXPLACt2rpp)
   2-Hydroxyphenylacetate [periplasm] + H+ [periplasm] <=> 2-Hydroxyphenylacetate [cytoplasm] + H+ [cytoplasm]

5. N-acetyl-D-glucosamine diffusion extracellular to periplasm (ACGAMtex)
   N-acetyl-D-glucosamine [extracellular] <=> N-acetyl-D-glucosamine [periplasm]

6. N-Acetyl-D-glucosamine transport via PEP:Pyr PTS, periplasmatic (ACGAptspp)
   N-acetyl-D-glucosamine [periplasm] + Phosphoenolpyruvate [cytoplasm] => N-acetyl-D-glucosamine 6-phosphate(2-) [cytoplasm] + Pyruvate [cytoplasm]

7. acetate diffusion extracellular to periplasm (ACtex)
   Acetate [extracellular] <=> Acetate [periplasm]

8. acetate transporter, periplasmatic (ACtrpp)
   Acetate [periplasm] <=> Acetate [cytoplasm]

9. Adenosylcobalamin diffusion extracellular to periplasm (ADOCBLtex)
   Adenosylcobalamin [extracellular] <=> Adenosylcobalamin [periplasm]

10. Adenosylcobalamin transport via ABC system, periplasmatic (ADOCBLabcpp)
   Adenosylcobalamin [periplasm] + ATP [cytoplasm] + H2O [cytoplasm] => Adenosylcobalamin [cytoplasm] + ADP [cytoplasm] + H+ [cytoplasm] + phosphate [cytoplasm]

11. 2-Oxoglutarate diffusion extracellular to periplasm (AKGtex)
   2-Oxoglutarate [extracellular] <=> 2-Oxoglutarate [periplasm]

12. 2-oxoglutarate reversible transport via symport, periplasmatic (AKGt2rpp)
   2-Oxoglutarate [periplasm] + H+ [periplasm] <=> 2-Oxoglutarate [cytoplasm] + H+ [cytoplasm]

13. L-alanyl-L-aspartate diffusion extracellular to periplasm (ALAASPtex)
   L-alanyl-L-aspartate [extracellular] <=> L-alanyl-L-aspartate [periplasm]

14. L-alanyl-L-aspartate transport via ABC system, periplasmatic (ALAASPabcpp)
   L-alanyl-L-aspartate [periplasm] + ATP [cytoplasm] + H2O [cytoplasm] => ADP [cytoplasm] + L-alanyl-L-aspartate [cytoplasm] + H+ [cytoplasm] + phosphate [cytoplasm]

15. L-alanyl-L-glutamine diffusion extracellular to periplasm (ALAGLNtex)
   L-alanyl-L-glutamine [extracellular] <=> L-alanyl-L-glutamine [periplasm]

16. L-alanyl-L-glutamine transport via ABC system, periplasmatic (ALAGLNabcpp)
   L-alanyl-L-glutamine [periplasm] + ATP [cytoplasm] + H2O [cytoplasm] => ADP [cytoplasm] + L-alanyl-L-glutamine [cytoplasm] + H+ [cytoplasm] + phosphate [cytoplasm]

17. L-alanyl-L-glutamate diffusion extracellular to periplasm (ALAGLUtex)
   L-alanyl-L-glutamate [extracellular] <=> L-alanyl-L-glutamate [periplasm]

18. L-alanyl-L-glutamate transport via ABC system, periplasmatic (ALAGLUabcpp)
   L-alanyl-L-glutamate [periplasm] + ATP [cytoplasm] + H2O [cytoplasm] => ADP [cytoplasm] + L-alanyl-L-glutamate [cytoplasm] + H+ [cytoplasm] + phosphate [cytoplasm]

19. L-alanylglycine diffusion extracellular to periplasm (ALAGLYtex)
   L-alanylglycine [extracellular] <=> L-alanylglycine [periplasm]

20. L-alanylglycine transport via ABC system, periplasmatic (ALAGLYabcpp)
   L-alanylglycine [periplasm] + ATP [cytoplasm] + H2O [cytoplasm] => ADP [cytoplasm] + L-alanylglycine [cytoplasm] + H+ [cytoplasm] + phosphate [cytoplasm]

21. L-alanyl-L-histidine diffusion extracellular to periplasm (ALAHIStex)
   L-alanyl-L-histidine [extracellular] <=> L-alanyl-L-histidine [periplasm]

22. L-alanyl-L-histidine transport via ABC system, periplasmatic (ALAHISabcpp)
   L-alanyl-L-histidine [periplasm] + ATP [cytoplasm] + H2O [cytoplasm] => ADP [cytoplasm] + L-alanyl-L-histidine [cytoplasm] + H+ [cytoplasm] + phosphate [cytoplasm]

23. L-alanyl-L-leucine diffusion extracellular to periplasm (ALALEUtex)
   L-alanyl-L-leucine [extracellular] <=> L-alanyl-L-leucine [periplasm]

24. L-alanyl-L-leucine transport via ABC system, periplasmatic (ALALEUabcpp)
   L-alanyl-L-leucine [periplasm] + ATP [cytoplasm] + H2O [cytoplasm] => ADP [cytoplasm] + L-alanyl-L-leucine [cytoplasm] + H+ [cytoplasm] + phosphate [cytoplasm]

25. L-alanyl-L-threonine diffusion extracellular to periplasm (ALATHRtex)
   L-alanyl-L-threonine [extracellular] <=> L-alanyl-L-threonine [periplasm]

26. L-alanyl-L-threonine transport via ABC system, periplasmatic (ALATHRabcpp)
   L-alanyl-L-threonine [periplasm] + ATP [cytoplasm] + H2O [cytoplasm] => ADP [cytoplasm] + L-alanyl-L-threonine [cytoplasm] + H+ [cytoplasm] + phosphate [cytoplasm]

27. Arbutin diffusion extracellular to periplasm (ARBTtex)
   Arbutin [extracellular] <=> Arbutin [periplasm]

28. arbutin transport via PEP:Pyr PTS, periplasmatic (ARBTptspp)
   Arbutin [periplasm] + Phosphoenolpyruvate [cytoplasm] => Arbutin 6-phosphate [cytoplasm] + Pyruvate [cytoplasm]

29. Arsenobetaine diffusion extracellular to periplasm (ARSENBtex)
   Arsenobetaine [extracellular] <=> Arsenobetaine [periplasm]

30. arsenobetaine transport in via proton symport, periplasmatic (ARSENBt2pp)
   Arsenobetaine [periplasm] + H+ [periplasm] <=> Arsenobetaine [cytoplasm] + H+ [cytoplasm]

31. L-aspartate diffusion extracellular to periplasm (ASP_Ltex)
   L-aspartate [extracellular] <=> L-aspartate [periplasm]

32. L-aspartate transport via ABC system, periplasmatic (ASPabcpp), EC 3.6.3.21
   L-aspartate [periplasm] + ATP [cytoplasm] + H2O [cytoplasm] => ADP [cytoplasm] + L-aspartate [cytoplasm] + H+ [cytoplasm] + phosphate [cytoplasm]

33. Aspartate transport via proton symport (2 H), periplasmatic (ASPt2_2pp)
   L-aspartate [periplasm] + 2 H+ [periplasm] <=> L-aspartate [cytoplasm] + 2 H+ [cytoplasm]

34. butanesulfonate diffusion extracellular to periplasm (BUTSO3tex)
   butanesulfonate [extracellular] <=> butanesulfonate [periplasm]

35. butanesulfonate transport via ABC system, periplasmatic (BUTSO3abcpp)
   ATP [cytoplasm] + butanesulfonate [periplasm] + H2O [cytoplasm] => ADP [cytoplasm] + butanesulfonate [cytoplasm] + H+ [cytoplasm] + phosphate [cytoplasm]

36. butyrate diffusion extracellular to periplasm (BUTtex)
   Butyrate [extracellular] <=> Butyrate [periplasm]

37. Butyrate transport via proton symport, periplasmatic (BUTt2pp)
   Butyrate [periplasm] + H+ [periplasm] => Butyrate [cytoplasm] + H+ [cytoplasm]

38. calcium(2+) diffusion extracellular to periplasm (CA2tex), EC 3.6.3.8
   calcium(2+) [extracellular] <=> calcium(2+) [periplasm]

39. Calcium transport via proton antiport, irreversible, periplasmatic (CAt4ipp)
   calcium(2+) [periplasm] + H+ [cytoplasm] => calcium(2+) [cytoplasm] + H+ [periplasm]

40. Cob(I)alamin diffusion extracellular to periplasm (CBL1tex)
   Cob(I)alamin [extracellular] <=> Cob(I)alamin [periplasm]

41. Cob(1)alamin transport via ABC system, periplasmatic (CBL1abcpp), EC 3.6.3.33
   ATP [cytoplasm] + Cob(I)alamin [periplasm] + H2O [cytoplasm] => ADP [cytoplasm] + Cob(I)alamin [cytoplasm] + H+ [cytoplasm] + phosphate [cytoplasm]

42. Cob(II)alamin diffusion extracellular to periplasm (CBL2tex)
   Cob(II)alamin [extracellular] <=> Cob(II)alamin [periplasm]

43. Cob(II)alamin transport via ABC system, periplasmatic (CBL2abcpp)
   ATP [cytoplasm] + Cob(II)alamin [periplasm] + H2O [cytoplasm] => ADP [cytoplasm] + Cob(II)alamin [cytoplasm] + H+ [cytoplasm] + phosphate [cytoplasm]

44. cadmium transport out via ABC system, periplasmatic (CD2abc1pp)
   ATP [cytoplasm] + Cadmium [cytoplasm] + H2O [cytoplasm] => ADP [cytoplasm] + Cadmium [periplasm] + H+ [cytoplasm] + phosphate [cytoplasm]

45. cadmium transport out via antiport, reversible, periplasmatic (CD2t6rpp)
   Cadmium [cytoplasm] + H+ [periplasm] + potassium [periplasm] <=> Cadmium [periplasm] + H+ [cytoplasm] + potassium [cytoplasm]

46. Cadmium diffusion extracellular to periplasm (CD2tex)
   Cadmium [extracellular] <=> Cadmium [periplasm]

47. potassium transport via uniport reversible (facilitated diffusion), periplasmatic (Kt1rpp)
   potassium [periplasm] <=> potassium [cytoplasm]

48. ZN2t4, periplasmatic (ZN2t4pp)
   H+ [periplasm] + potassium [periplasm] + Zinc [cytoplasm] <=> H+ [cytoplasm] + potassium [cytoplasm] + Zinc [periplasm]

49. Zinc diffusion extracellular to periplasm (ZN2tex)
   Zinc [extracellular] <=> Zinc [periplasm]

50. zinc transport via ABC system, periplasmatic (ZNabcpp), EC 3.6.3.5
   ATP [cytoplasm] + H2O [cytoplasm] + Zinc [periplasm] => ADP [cytoplasm] + H+ [cytoplasm] + phosphate [cytoplasm] + Zinc [cytoplasm]

51. L-cysteinylglycine diffusion extracellular to periplasm (CGLYtex)
   L-cysteinylglycine [extracellular] <=> L-cysteinylglycine [periplasm]

52. L-cysteinylglycine transport via ABC system, periplasmatic (CGLYabcpp)
   ATP [cytoplasm] + L-cysteinylglycine [periplasm] + H2O [cytoplasm] => ADP [cytoplasm] + L-cysteinylglycine [cytoplasm] + H+ [cytoplasm] + phosphate [cytoplasm]

53. Chloride diffusion extracellular to periplasm (CLtex)
   Chloride [extracellular] <=> Chloride [periplasm]

54. Major Facilitator(MFS) TCDB:2.A.1.14.6, periplasmatic (r2137pp)
   Chloride [periplasm] <=> Chloride [cytoplasm]

55. carbon dioxide diffusion extracellular to periplasm (CO2tex)
   CO2 [extracellular] <=> CO2 [periplasm]

56. CO2 Transporter via Diffusion, periplasmatic (CO2tpp)
   CO2 [periplasm] <=> CO2 [cytoplasm]

57. Co2+ diffusion extracellular to periplasm (COBALT2tex)
   Co2+ [extracellular] <=> Co2+ [periplasm]

58. cobalt transport in/out via permease (no H+), periplasmatic (COBALTt5pp)
   Co2+ [cytoplasm] <=> Co2+ [periplasm]

59. Cu2+ diffusion extracellular to periplasm (CU2tex)
   Cu2+ [extracellular] <=> Cu2+ [periplasm]

60. Copper transport via ABC system, periplasmatic (Cuabcpp)
   ATP [cytoplasm] + Cu2+ [periplasm] + H2O [cytoplasm] => ADP [cytoplasm] + Cu2+ [cytoplasm] + H+ [cytoplasm] + phosphate [cytoplasm]

61. Copper export via ATPase, periplasmatic (Cut1pp)
   ATP [cytoplasm] + Cu2+ [cytoplasm] + H2O [cytoplasm] => ADP [cytoplasm] + Cu2+ [periplasm] + H+ [cytoplasm] + phosphate [cytoplasm]

62. laurate diffusion extracellular to periplasm (DDCAtex)
   laurate [extracellular] <=> laurate [periplasm]

63. Fatty acid (dodecanoate) transport via facilitated irreversible diffusion, periplasmatic (DDCAtpp)
   laurate [periplasm] <=> laurate [cytoplasm]

64. ethanesulfonate diffusion extracellular to periplasm (ETHSO3tex)
   ethanesulfonate [extracellular] <=> ethanesulfonate [periplasm]

65. ethanesulfonate transport via ABC system, periplasmatic (ETHSO3abcpp)
   ATP [cytoplasm] + ethanesulfonate [periplasm] + H2O [cytoplasm] => ADP [cytoplasm] + ethanesulfonate [cytoplasm] + H+ [cytoplasm] + phosphate [cytoplasm]

66. Fe2+ diffusion extracellular to periplasm (FE2tex)
   Fe2+ [extracellular] <=> Fe2+ [periplasm]

67. iron (II) transport via ABC system, periplasmatic (FE2abcpp)
   ATP [cytoplasm] + Fe2+ [periplasm] + H2O [cytoplasm] => ADP [cytoplasm] + Fe2+ [cytoplasm] + H+ [cytoplasm] + phosphate [cytoplasm]

68. Fe3+ diffusion extracellular to periplasm (FE3tex)
   Fe3+ [extracellular] <=> Fe3+ [periplasm]

69. iron (III) transport via ABC system, periplasmatic (FE3abcpp), EC 3.6.3.30
   ATP [cytoplasm] + Fe3+ [periplasm] + H2O [cytoplasm] => ADP [cytoplasm] + Fe3+ [cytoplasm] + H+ [cytoplasm] + phosphate [cytoplasm]

70. Formate diffusion extracellular to periplasm (FORtex)
   Formate [extracellular] <=> Formate [periplasm]

71. formate transport via diffusion, periplasmatic (FORtpp)
   Formate [periplasm] <=> Formate [cytoplasm]

72. D-Fructose diffusion extracellular to periplasm (FRUtex)
   D-Fructose [extracellular] <=> D-Fructose [periplasm]

73. D-fructose transport via PEP:Pyr PTS, periplasmatic (FRUptspp)
   D-Fructose [periplasm] + Phosphoenolpyruvate [cytoplasm] => D-Fructose 1-phosphate [cytoplasm] + Pyruvate [cytoplasm]

74. Fumarate diffusion extracellular to periplasm (FUMtex)
   Fumarate [extracellular] <=> Fumarate [periplasm]

75. Fumarate transport via proton symport (2 H), periplasmatic (FUMt2_2pp)
   Fumarate [periplasm] + 2 H+ [periplasm] => Fumarate [cytoplasm] + 2 H+ [cytoplasm]

76. Fumarate transport via diffusion, periplasmatic (FUMtpp)
   Fumarate [cytoplasm] <=> Fumarate [periplasm]

77. galactitol diffusion extracellular to periplasm (GALTtex)
   galactitol [extracellular] <=> galactitol [periplasm]

78. Galactitol transport via PEP:Pyr PTS, periplasmatic (GALTptspp)
   galactitol [periplasm] + Phosphoenolpyruvate [cytoplasm] => Galactitol 1-phosphate [cytoplasm] + Pyruvate [cytoplasm]

79. D-Glucosamine diffusion extracellular to periplasm (GAMtex)
   D-Glucosamine [extracellular] <=> D-Glucosamine [periplasm]

80. D-glucosamine transport via PEP:Pyr PTS, periplasmatic (GAMptspp)
   D-Glucosamine [periplasm] + Phosphoenolpyruvate [cytoplasm] => D-Glucosamine 6-phosphate [cytoplasm] + Pyruvate [cytoplasm]

81. glycolaldehyde diffusion extracellular to periplasm (GCALDtex)
   glycolaldehyde [extracellular] <=> glycolaldehyde [periplasm]

82. Glycoaldehydye reversible transport, periplasmatic (GCALDtpp)
   glycolaldehyde [periplasm] <=> glycolaldehyde [cytoplasm]

83. D-glucose diffusion extracellular to periplasm (GLC_Dtex)
   D-glucose [extracellular] <=> D-glucose [periplasm]

84. D-glucose transport via PEP:Pyr PTS, periplasmatic (GLCptspp)
   D-glucose [periplasm] + Phosphoenolpyruvate [cytoplasm] => D-Glucose 6-phosphate [cytoplasm] + Pyruvate [cytoplasm]

85. L-glutamate diffusion extracellular to periplasm (GLU_Ltex)
   L-glutamate [extracellular] <=> L-glutamate [periplasm]

86. L-glutamate transport via ABC system, periplasmatic (GLUabcpp), EC 3.6.3.21
   ATP [cytoplasm] + L-glutamate [periplasm] + H2O [cytoplasm] => ADP [cytoplasm] + L-glutamate [cytoplasm] + H+ [cytoplasm] + phosphate [cytoplasm]

87. Glycyl-L-asparagine diffusion extracellular to periplasm (GLYASNtex)
   Glycyl-L-asparagine [extracellular] <=> Glycyl-L-asparagine [periplasm]

88. Glycyl-L-asparagine transport via ABC system, periplasmatic (GLYASNabcpp)
   ATP [cytoplasm] + Glycyl-L-asparagine [periplasm] + H2O [cytoplasm] => ADP [cytoplasm] + Glycyl-L-asparagine [cytoplasm] + H+ [cytoplasm] + phosphate [cytoplasm]

89. Glycyl-L-aspartate diffusion extracellular to periplasm (GLYASPtex)
   Glycyl-L-aspartate [extracellular] <=> Glycyl-L-aspartate [periplasm]

90. Glycyl-L-aspartate transport via ABC system, periplasmatic (GLYASPabcpp)
   ATP [cytoplasm] + Glycyl-L-aspartate [periplasm] + H2O [cytoplasm] => ADP [cytoplasm] + Glycyl-L-aspartate [cytoplasm] + H+ [cytoplasm] + phosphate [cytoplasm]

91. glycine betaine diffusion extracellular to periplasm (GLYBtex)
   glycine betaine [extracellular] <=> glycine betaine [periplasm]

92. Glycine betaine transport via ABC system, periplasmatic (GLYBabcpp)
   ATP [cytoplasm] + glycine betaine [periplasm] + H2O [cytoplasm] => ADP [cytoplasm] + glycine betaine [cytoplasm] + H+ [cytoplasm] + phosphate [cytoplasm]

93. Glycine betaine transport via proton symport, reversible, periplasmatic (GLYBt2rpp)
   glycine betaine [periplasm] + H+ [periplasm] <=> glycine betaine [cytoplasm] + H+ [cytoplasm]

94. Glycerol 3-phosphate diffusion extracellular to periplasm (GLYC3Ptex)
   Glycerol 3-phosphate [extracellular] <=> Glycerol 3-phosphate [periplasm]

95. sn-Glycerol 3-phosphate transport via ABC system, periplasmatic (GLYC3Pabcpp), EC 3.6.3.20
   ATP [cytoplasm] + Glycerol 3-phosphate [periplasm] + H2O [cytoplasm] => ADP [cytoplasm] + Glycerol 3-phosphate [cytoplasm] + H+ [cytoplasm] + phosphate [cytoplasm]

96. Gly-Cys diffusion extracellular to periplasm (GLYCYStex)
   Gly-Cys [extracellular] <=> Gly-Cys [periplasm]

97. Gly-Cys ABC transporter, periplasmatic (GLYCYSabcpp)
   ATP [cytoplasm] + Gly-Cys [periplasm] + H2O [cytoplasm] => ADP [cytoplasm] + Gly-Cys [cytoplasm] + H+ [cytoplasm] + phosphate [cytoplasm]

98. Glycyl-L-glutamine diffusion extracellular to periplasm (GLYGLNtex)
   Glycyl-L-glutamine [extracellular] <=> Glycyl-L-glutamine [periplasm]

99. Glycyl-L-glutamine transport via ABC system, periplasmatic (GLYGLNabcpp)
   ATP [cytoplasm] + Glycyl-L-glutamine [periplasm] + H2O [cytoplasm] => ADP [cytoplasm] + Glycyl-L-glutamine [cytoplasm] + H+ [cytoplasm] + phosphate [cytoplasm]

100. Glycyl-L-glutamate diffusion extracellular to periplasm (GLYGLUtex)
   Glycyl-L-glutamate [extracellular] <=> Glycyl-L-glutamate [periplasm]

101. Glycyl-L-glutamate transport via ABC system, periplasmatic (GLYGLUabcpp)
   ATP [cytoplasm] + Glycyl-L-glutamate [periplasm] + H2O [cytoplasm] => ADP [cytoplasm] + Glycyl-L-glutamate [cytoplasm] + H+ [cytoplasm] + phosphate [cytoplasm]

102. Glycylleucine diffusion extracellular to periplasm (GLYLEUtex)
   Glycylleucine [extracellular] <=> Glycylleucine [periplasm]

103. Transport of Glycylleucine by the Apical Pept1 Amino Acid Transporters, periplasmatic (GLYLEUPEPT1tcpp)
   Glycylleucine [periplasm] + H+ [periplasm] => Glycylleucine [cytoplasm] + H+ [cytoplasm]

104. Glycyl-L-methionine diffusion extracellular to periplasm (GLYMETtex)
   Glycyl-L-methionine [extracellular] <=> Glycyl-L-methionine [periplasm]

105. Glycyl-L-methionine transport via ABC system, periplasmatic (GLYMETabcpp)
   ATP [cytoplasm] + Glycyl-L-methionine [periplasm] + H2O [cytoplasm] => ADP [cytoplasm] + Glycyl-L-methionine [cytoplasm] + H+ [cytoplasm] + phosphate [cytoplasm]

106. Glycylphenylalanine diffusion extracellular to periplasm (GLYPHEtex)
   Glycylphenylalanine [extracellular] <=> Glycylphenylalanine [periplasm]

107. Glycyl-L-phenylalanine transport via ABC system, periplasmatic (GLYPHEabcpp)
   ATP [cytoplasm] + Glycylphenylalanine [periplasm] + H2O [cytoplasm] => ADP [cytoplasm] + Glycylphenylalanine [cytoplasm] + H+ [cytoplasm] + phosphate [cytoplasm]

108. Glycylproline diffusion extracellular to periplasm (GLYPROtex)
   Glycylproline [extracellular] <=> Glycylproline [periplasm]

109. Glycyl-L-proline transport via ABC system, periplasmatic (GLYPROabcpp)
   ATP [cytoplasm] + Glycylproline [periplasm] + H2O [cytoplasm] => ADP [cytoplasm] + Glycylproline [cytoplasm] + H+ [cytoplasm] + phosphate [cytoplasm]

110. Glycyl-L-tyrosine diffusion extracellular to periplasm (GLYTYRtex)
   Glycyl-L-tyrosine [extracellular] <=> Glycyl-L-tyrosine [periplasm]

111. Glycyl-L-tyrosine transport via ABC system, periplasmatic (GLYTYRabcpp)
   ATP [cytoplasm] + Glycyl-L-tyrosine [periplasm] + H2O [cytoplasm] => ADP [cytoplasm] + Glycyl-L-tyrosine [cytoplasm] + H+ [cytoplasm] + phosphate [cytoplasm]

112. Water diffusion extracellular to periplasm (H2Otex)
   H2O [extracellular] <=> H2O [periplasm]

113. H2O Transport via Diffusion, periplasmatic (H2Otpp)
   H2O [periplasm] <=> H2O [cytoplasm]

114. Hexadecanoate (n-C16:0) diffusion extracellular to periplasm (HDCAtex)
   Hexadecanoate (n-C16:0) [extracellular] <=> Hexadecanoate (n-C16:0) [periplasm]

115. Hexadecanoate transport via proton symport, periplasmatic (HDCAt2pp)
   H+ [periplasm] + Hexadecanoate (n-C16:0) [periplasm] => H+ [cytoplasm] + Hexadecanoate (n-C16:0) [cytoplasm]

116. hexanesulfonate diffusion extracellular to periplasm (HEXStex)
   hexanesulfonate [extracellular] <=> hexanesulfonate [periplasm]

117. hexanesulfonate transport via ABC system, periplasmatic (HEXSabcpp)
   ATP [cytoplasm] + H2O [cytoplasm] + hexanesulfonate [periplasm] => ADP [cytoplasm] + H+ [cytoplasm] + hexanesulfonate [cytoplasm] + phosphate [cytoplasm]

118. Mercury (Hg+2) ABC transporter, periplasmatic (HG2abcpp)
   ATP [cytoplasm] + H2O [cytoplasm] + Hg2+ [cytoplasm] => ADP [cytoplasm] + H+ [cytoplasm] + Hg2+ [periplasm] + phosphate [cytoplasm]

119. Hg2+ diffusion extracellular to periplasm (HG2tex)
   Hg2+ [extracellular] <=> Hg2+ [periplasm]

120. Hypoxanthine diffusion extracellular to periplasm (HXANtex)
   Hypoxanthine [extracellular] <=> Hypoxanthine [periplasm]

121. Hypoxanthine Transport, periplasmatic (HYXNtpp)
   Hypoxanthine [periplasm] <=> Hypoxanthine [cytoplasm]

122. proton diffusion extracellular to periplasm (Htex)
   H+ [extracellular] <=> H+ [periplasm]

123. L-isoleucine diffusion extracellular to periplasm (ILE_Ltex)
   L-isoleucine [extracellular] <=> L-isoleucine [periplasm]

124. L-isoleucine transport via ABC system, periplasmatic (ILEabcpp)
   ATP [cytoplasm] + H2O [cytoplasm] + L-isoleucine [periplasm] => ADP [cytoplasm] + H+ [cytoplasm] + L-isoleucine [cytoplasm] + phosphate [cytoplasm]

125. Isethionic acid diffusion extracellular to periplasm (ISETACtex)
   Isethionic acid [extracellular] <=> Isethionic acid [periplasm]

126. isethionate transport via ABC system, periplasmatic (ISETACabcpp)
   ATP [cytoplasm] + H2O [cytoplasm] + Isethionic acid [periplasm] => ADP [cytoplasm] + H+ [cytoplasm] + Isethionic acid [cytoplasm] + phosphate [cytoplasm]

127. potassium diffusion extracellular to periplasm (Ktex)
   potassium [extracellular] <=> potassium [periplasm]

128. D-lactate diffusion extracellular to periplasm (LAC_Dtex)
   D-lactate [extracellular] <=> D-lactate [periplasm]

129. D-Lactate Transport via Proton Symport, periplasmatic (D_LACt2pp)
   H+ [periplasm] + D-lactate [periplasm] <=> H+ [cytoplasm] + D-lactate [cytoplasm]

130. L-lactate diffusion extracellular to periplasm (LAC_Ltex)
   L-lactate [extracellular] <=> L-lactate [periplasm]

131. L-Lactate Reversible Transport via Proton Symport, periplasmatic (L_LACt2rpp)
   H+ [periplasm] + L-lactate [periplasm] <=> H+ [cytoplasm] + L-lactate [cytoplasm]

132. L-cysteate(1-) diffusion extracellular to periplasm (LCYSTtex)
   L-cysteate(1-) [extracellular] <=> L-cysteate(1-) [periplasm]

133. L-cysteate transport via ABC system, periplasmatic (LCYSTabcpp)
   L-cysteate(1-) [periplasm] + ATP [cytoplasm] + H2O [cytoplasm] => L-cysteate(1-) [cytoplasm] + ADP [cytoplasm] + H+ [cytoplasm] + phosphate [cytoplasm]

134. L-leucine diffusion extracellular to periplasm (LEU_Ltex)
   L-leucine [extracellular] <=> L-leucine [periplasm]

135. L-leucine transport via ABC system, periplasmatic (LEUabcpp)
   ATP [cytoplasm] + H2O [cytoplasm] + L-leucine [periplasm] => ADP [cytoplasm] + H+ [cytoplasm] + L-leucine [cytoplasm] + phosphate [cytoplasm]

136. L-lysine diffusion extracellular to periplasm (LYS_Ltex)
   L-lysine [extracellular] <=> L-lysine [periplasm]

137. L-lysine transport out via proton antiport reversible, periplasmatic (LYSt3rpp)
   H+ [periplasm] + L-lysine [cytoplasm] <=> H+ [cytoplasm] + L-lysine [periplasm]

138. Maltohexaose diffusion extracellular to periplasm (MALTHXtex)
   Maltohexaose [extracellular] <=> Maltohexaose [periplasm]

139. maltohexaose transport via ABC system, periplasmatic (MALTHXabcpp)
   ATP [cytoplasm] + H2O [cytoplasm] + Maltohexaose [periplasm] => ADP [cytoplasm] + H+ [cytoplasm] + Maltohexaose [cytoplasm] + phosphate [cytoplasm]

140. maltotriose diffusion extracellular to periplasm (MALTTRtex)
   maltotriose [extracellular] <=> maltotriose [periplasm]

141. Maltotriose transport via ABC system, periplasmatic (MALTTRabcpp), EC 3.6.3
   ATP [cytoplasm] + H2O [cytoplasm] + maltotriose [periplasm] => ADP [cytoplasm] + H+ [cytoplasm] + maltotriose [cytoplasm] + phosphate [cytoplasm]

142. Maltose diffusion extracellular to periplasm (MALTtex)
   Maltose [extracellular] <=> Maltose [periplasm]

143. maltose transport via ABC system, periplasmatic (MALTabcpp), EC 3.6.3.19
   ATP [cytoplasm] + H2O [cytoplasm] + Maltose [periplasm] => ADP [cytoplasm] + H+ [cytoplasm] + Maltose [cytoplasm] + phosphate [cytoplasm]

144. maltose transport via PEP:Pyr PTS, periplasmatic (MALTptspp)
   Maltose [periplasm] + Phosphoenolpyruvate [cytoplasm] => Maltose 6-phosphate [cytoplasm] + Pyruvate [cytoplasm]

145. (S)-malate(2-) diffusion extracellular to periplasm (MAL_Ltex)
   L-malate [extracellular] <=> L-malate [periplasm]

146. Malate transport via proton symport (2 H), periplasmatic (MALt2_2pp)
   2 H+ [periplasm] + L-malate [periplasm] => 2 H+ [cytoplasm] + L-malate [cytoplasm]

147. D-Mannose diffusion extracellular to periplasm (MANtex)
   D-Mannose [extracellular] <=> D-Mannose [periplasm]

148. D-mannose transport via PEP:Pyr PTS, periplasmatic (MANptspp)
   D-Mannose [periplasm] + Phosphoenolpyruvate [cytoplasm] => D-Mannose 6-phosphate [cytoplasm] + Pyruvate [cytoplasm]

149. L-methionyl-L-alanine diffusion extracellular to periplasm (METALAtex)
   L-methionyl-L-alanine [extracellular] <=> L-methionyl-L-alanine [periplasm]

150. L-methionyl-L-alanine transport via ABC system, periplasmatic (METALAabcpp)
   ATP [cytoplasm] + H2O [cytoplasm] + L-methionyl-L-alanine [periplasm] => ADP [cytoplasm] + H+ [cytoplasm] + L-methionyl-L-alanine [cytoplasm] + phosphate [cytoplasm]

151. magnesium diffusion extracellular to periplasm (MG2tex)
   magnesium [extracellular] <=> magnesium [periplasm]

152. magnesium transport via ABC system, periplasmatic (MG2abcpp)
   ATP [cytoplasm] + H2O [cytoplasm] + magnesium [periplasm] => ADP [cytoplasm] + H+ [cytoplasm] + magnesium [cytoplasm] + phosphate [cytoplasm]

153. magnesium transport in/out via permease (no H+), periplasmatic (MGt5pp)
   magnesium [cytoplasm] <=> magnesium [periplasm]

154. Mn2+ diffusion extracellular to periplasm (MN2tex)
   Mn2+ [extracellular] <=> Mn2+ [periplasm]

155. manganese transport in via proton symport, periplasmatic (MNt2pp)
   H+ [periplasm] + Mn2+ [periplasm] => H+ [cytoplasm] + Mn2+ [cytoplasm]

156. D-Mannitol diffusion extracellular to periplasm (MNLtex)
   D-Mannitol [extracellular] <=> D-Mannitol [periplasm]

157. mannitol transport via PEP:Pyr PTS, periplasmatic (MNLptspp)
   D-Mannitol [periplasm] + Phosphoenolpyruvate [cytoplasm] => D-Mannitol 1-phosphate [cytoplasm] + Pyruvate [cytoplasm]

158. 3-(n-Morpholino)Propanesulfonic Acid diffusion extracellular to periplasm (MOPStex)
   3-(n-Morpholino)Propanesulfonic Acid [extracellular] <=> 3-(n-Morpholino)Propanesulfonic Acid [periplasm]

159. MOPS transport via ABC system, periplasmatic (MOPSabcpp)
   ATP [cytoplasm] + H2O [cytoplasm] + 3-(n-Morpholino)Propanesulfonic Acid [periplasm] => ADP [cytoplasm] + H+ [cytoplasm] + 3-(n-Morpholino)Propanesulfonic Acid [cytoplasm] + phosphate [cytoplasm]

160. Menaquinone 7 diffusion extracellular to periplasm (MQN7tex)
   Menaquinone 7 [extracellular] <=> Menaquinone 7 [periplasm]

161. Menaquinone secretion (menaquinone 7), periplasmatic (MK7tepp)
   Menaquinone 7 [periplasm] => Menaquinone 7 [cytoplasm]

162. methanesulfonate diffusion extracellular to periplasm (MSO3tex)
   methanesulfonate [extracellular] <=> methanesulfonate [periplasm]

163. methanesulfonate transport via ABC system (periplasm), periplasmatic (MSO3abcpp)
   ATP [cytoplasm] + H2O [cytoplasm] + methanesulfonate [periplasm] => ADP [cytoplasm] + H+ [cytoplasm] + methanesulfonate [cytoplasm] + phosphate [cytoplasm]

164. Sodium diffusion extracellular to periplasm (NA1tex)
   Sodium [extracellular] <=> Sodium [periplasm]

165. Sodium Proton Antiporter (H:Na Is 1:1), periplasmatic (NAt3_1pp)
   H+ [periplasm] + Sodium [cytoplasm] <=> H+ [cytoplasm] + Sodium [periplasm]

166. Transport of Ammonium ion, periplasmatic (NH4tbpp)
   Ammonium [periplasm] <=> Ammonium [cytoplasm]

167. Ammonium diffusion extracellular to periplasm (NH4tex)
   Ammonium [extracellular] <=> Ammonium [periplasm]

168. Nitrite diffusion extracellular to periplasm (NO2tex)
   Nitrite [extracellular] <=> Nitrite [periplasm]

169. nitrite transport in via proton symport, reversible, periplasmatic (NO2t2rpp)
   H+ [periplasm] + Nitrite [periplasm] <=> H+ [cytoplasm] + Nitrite [cytoplasm]

170. Nitrate diffusion extracellular to periplasm (NO3tex)
   Nitrate [extracellular] <=> Nitrate [periplasm]

171. nitrate transport in via proton symport, periplasmatic (NO3t2pp)
   H+ [periplasm] + Nitrate [periplasm] => H+ [cytoplasm] + Nitrate [cytoplasm]

172. O2 transport in via diffusion, periplasmatic (O2t5ipp)
   O2 [periplasm] => O2 [cytoplasm]

173. O2 diffusion extracellular to periplasm (O2tex)
   O2 [extracellular] <=> O2 [periplasm]

174. octadecanoate (n-C18:0) diffusion extracellular to periplasm (OCDCAtex)
   octadecanoate (n-C18:0) [extracellular] <=> octadecanoate (n-C18:0) [periplasm]

175. Octadecanoate transport via proton symport, periplasmatic (OCDCAt2pp)
   H+ [periplasm] + octadecanoate (n-C18:0) [periplasm] => H+ [cytoplasm] + octadecanoate (n-C18:0) [cytoplasm]

176. Oxalate secretion by diffusion, periplasmatic (OXAtepp)
   oxalate(2-) [cytoplasm] => oxalate(2-) [periplasm]

177. oxalate(2-) diffusion extracellular to periplasm (OXAtex)
   oxalate(2-) [extracellular] <=> oxalate(2-) [periplasm]

178. Lead diffusion extracellular to periplasm (PBtex)
   Lead [extracellular] <=> Lead [periplasm]

179. Lead (Pb+2) ABC transporter, periplasmatic (PBtpp)
   ATP [cytoplasm] + H2O [cytoplasm] + Lead [cytoplasm] => ADP [cytoplasm] + H+ [cytoplasm] + Lead [periplasm] + phosphate [cytoplasm]

180. Protoheme diffusion extracellular to periplasm (PHEMEtex)
   Protoheme [extracellular] <=> Protoheme [periplasm]

181. Heme transport via ABC system, periplasmatic (HEMEtipp)
   ATP [cytoplasm] + H2O [cytoplasm] + Protoheme [periplasm] => ADP [cytoplasm] + H+ [cytoplasm] + Protoheme [cytoplasm] + phosphate [cytoplasm]

182. L-phenylalanine diffusion extracellular to periplasm (PHE_Ltex)
   L-phenylalanine [extracellular] <=> L-phenylalanine [periplasm]

183. L-phenylalanine reversible transport via proton symport, periplasmatic (PHEt2rpp)
   H+ [periplasm] + L-phenylalanine [periplasm] <=> H+ [cytoplasm] + L-phenylalanine [cytoplasm]

184. phosphate transport via ABC system, periplasmatic (PIabcpp)
   ATP [cytoplasm] + H2O [cytoplasm] + phosphate [periplasm] => ADP [cytoplasm] + H+ [cytoplasm] + 2 phosphate [cytoplasm]

185. Transport of Orthophosphate, periplasmatic (PIt6bpp)
   H+ [periplasm] + phosphate [periplasm] <=> H+ [cytoplasm] + phosphate [cytoplasm]

186. hydrogenphosphate diffusion extracellular to periplasm (PItex)
   phosphate [extracellular] <=> phosphate [periplasm]

187. Diphosphate export via proton symport, periplasmatic (PPIt2epp)
   H+ [cytoplasm] + Diphosphate [cytoplasm] => H+ [periplasm] + Diphosphate [periplasm]

188. Diphosphate diffusion extracellular to periplasm (PPItex)
   Diphosphate [extracellular] <=> Diphosphate [periplasm]

189. L-proline diffusion extracellular to periplasm (PRO_Ltex)
   L-proline [extracellular] <=> L-proline [periplasm]

190. L-proline transport via ABC system, periplasmatic (PROabcpp)
   ATP [cytoplasm] + H2O [cytoplasm] + L-proline [periplasm] => ADP [cytoplasm] + H+ [cytoplasm] + phosphate [cytoplasm] + L-proline [cytoplasm]

191. Salicin diffusion extracellular to periplasm (SALCNtex)
   Salicin [extracellular] <=> Salicin [periplasm]

192. salicin transport via PEP:Pyr PTS, periplasmatic (SALCptspp)
   Phosphoenolpyruvate [cytoplasm] + Salicin [periplasm] => Pyruvate [cytoplasm] + Salicin 6-phosphate [cytoplasm]

193. D-glucitol diffusion extracellular to periplasm (SBT_Dtex)
   D-glucitol [extracellular] <=> D-glucitol [periplasm]

194. D sorbitol transport via PEPPyr PTS, periplasmatic (SBTptspp)
   Phosphoenolpyruvate [cytoplasm] + D-glucitol [periplasm] => Pyruvate [cytoplasm] + D-Sorbitol 6-phosphate [cytoplasm]

195. L-serine diffusion extracellular to periplasm (SER_Ltex)
   L-serine [extracellular] <=> L-serine [periplasm]

196. L-serine reversible transport via proton symport, periplasmatic (SERt2rpp)
   H+ [periplasm] + L-serine [periplasm] <=> H+ [cytoplasm] + L-serine [cytoplasm]

197. sulfate diffusion extracellular to periplasm (SO4tex)
   sulfate [extracellular] <=> sulfate [periplasm]

198. sulfate transport in via proton symport, periplasmatic (SO4t2pp)
   H+ [periplasm] + sulfate [periplasm] <=> H+ [cytoplasm] + sulfate [cytoplasm]

199. sulfate transport via ABC system, periplasmatic (SULabcpp), EC 3.6.3.25
   ATP [cytoplasm] + H2O [cytoplasm] + sulfate [periplasm] => ADP [cytoplasm] + H+ [cytoplasm] + phosphate [cytoplasm] + sulfate [cytoplasm]

200. Spermidine diffusion extracellular to periplasm (SPMDtex)
   Spermidine [extracellular] <=> Spermidine [periplasm]

201. spermidine transport via ABC system, periplasmatic (SPMDabcpp), EC 3.6.3.31
   ATP [cytoplasm] + H2O [cytoplasm] + Spermidine [periplasm] => ADP [cytoplasm] + H+ [cytoplasm] + phosphate [cytoplasm] + Spermidine [cytoplasm]

202. Succinate diffusion extracellular to periplasm (SUCCtex)
   Succinate [extracellular] <=> Succinate [periplasm]

203. succinate transport via proton symport (2 H), periplasmatic (SUCCt2_2pp)
   2 H+ [periplasm] + Succinate [periplasm] => 2 H+ [cytoplasm] + Succinate [cytoplasm]

204. Succinate transport via diffusion, periplasmatic (SUCCtpp)
   Succinate [cytoplasm] <=> Succinate [periplasm]

205. Sucrose diffusion extracellular to periplasm (SUCRtex)
   Sucrose [extracellular] <=> Sucrose [periplasm]

206. sucrose transport via PEP:Pyr PTS, periplasmatic (SUCptspp)
   Phosphoenolpyruvate [cytoplasm] + Sucrose [periplasm] => Pyruvate [cytoplasm] + Sucrose 6-phosphate [cytoplasm]

207. sulfoacetate diffusion extracellular to periplasm (SULFACtex)
   sulfoacetate [extracellular] <=> sulfoacetate [periplasm]

208. sulfoacetate transport via ABC system, periplasmatic (SULFACabcpp)
   ATP [cytoplasm] + H2O [cytoplasm] + sulfoacetate [periplasm] => ADP [cytoplasm] + H+ [cytoplasm] + phosphate [cytoplasm] + sulfoacetate [cytoplasm]

209. Taurine diffusion extracellular to periplasm (TAURtex)
   Taurine [extracellular] <=> Taurine [periplasm]

210. taurine transport via ABC system, periplasmatic (TAURabcpp), EC 3.6.3.36
   ATP [cytoplasm] + H2O [cytoplasm] + Taurine [periplasm] => ADP [cytoplasm] + H+ [cytoplasm] + phosphate [cytoplasm] + Taurine [cytoplasm]

211. Trehalose diffusion extracellular to periplasm (TREtex)
   Trehalose [extracellular] <=> Trehalose [periplasm]

212. trehalose transport via PEP:Pyr PTS, periplasmatic (TREptspp), EC 2.7.1.69
   Phosphoenolpyruvate [cytoplasm] + Trehalose [periplasm] => Pyruvate [cytoplasm] + alpha,alpha-Trehalose 6-phosphate [cytoplasm]

213. thiosulfate(2-) diffusion extracellular to periplasm (TSULtex)
   thiosulfate(2-) [extracellular] <=> thiosulfate(2-) [periplasm]

214. thiosulfate transport via ABC system, periplasmatic (TSULabcpp), EC 3.6.3.25
   ATP [cytoplasm] + H2O [cytoplasm] + thiosulfate(2-) [periplasm] => ADP [cytoplasm] + H+ [cytoplasm] + phosphate [cytoplasm] + thiosulfate(2-) [cytoplasm]

215. tetradecanoate (n-C14:0) diffusion extracellular to periplasm (TTDCAtex)
   tetradecanoate (n-C14:0) [extracellular] <=> tetradecanoate (n-C14:0) [periplasm]

216. Tetradecanoate transport via proton symport, periplasmatic (TTDCAt2pp)
   H+ [periplasm] + tetradecanoate (n-C14:0) [periplasm] => H+ [cytoplasm] + tetradecanoate (n-C14:0) [cytoplasm]

217. L-tyrosine diffusion extracellular to periplasm (TYR_Ltex)
   L-tyrosine [extracellular] <=> L-tyrosine [periplasm]

218. L-tyrosine reversible transport via proton symport, periplasmatic (TYRt2rpp)
   H+ [periplasm] + L-tyrosine [periplasm] <=> H+ [cytoplasm] + L-tyrosine [cytoplasm]

219. uracil diffusion extracellular to periplasm (URAtex)
   uracil [extracellular] <=> uracil [periplasm]

220. uracil transport in via proton symport, periplasmatic (URAt2pp)
   H+ [periplasm] + uracil [periplasm] => H+ [cytoplasm] + uracil [cytoplasm]

221. L-valine diffusion extracellular to periplasm (VAL_Ltex)
   L-valine [extracellular] <=> L-valine [periplasm]

222. L-valine transport via ABC system, periplasmatic (VALabcpp)
   ATP [cytoplasm] + H2O [cytoplasm] + L-valine [periplasm] => ADP [cytoplasm] + H+ [cytoplasm] + phosphate [cytoplasm] + L-valine [cytoplasm]

223. Xanthine diffusion extracellular to periplasm (XANtex)
   Xanthine [extracellular] <=> Xanthine [periplasm]

224. xanthine transport in via proton symport, periplasmatic (XANt2rpp)
   H+ [periplasm] + Xanthine [periplasm] <=> H+ [cytoplasm] + Xanthine [cytoplasm]